Organism: Ectocarpus siliculosus. Proteins placed by automatic annotation (unreviewed entries).

Sub-pathway: 5-amino-6-(D-ribitylamino)uracil from GTP
Step 1 of 4: GTP cyclohydrolase II (EC 3.5.4.25). Genes: Esi_0000_0446 (D8LBG6)
  GTP + 4 H2O = 2,5-diamino-6-hydroxy-4-(5-phosphoribosylamino)-pyrimidine + formate + 2 phosphate + 3 H(+) [RHEA:23704]

Sub-pathway: riboflavin from 2-hydroxy-3-oxobutyl phosphate and 5-amino-6-(D-ribitylamino)uracil
Step 1 of 2: 6,7-dimethyl-8-ribityllumazine synthase (EC 2.5.1.78). Genes: Esi_0036_0086 (D8LLC7)
  (2S)-2-hydroxy-3-oxobutyl phosphate + 5-amino-6-(D-ribitylamino)uracil = 6,7-dimethyl-8-(1-D-ribityl)lumazine + phosphate + 2 H2O + H(+) [RHEA:26152]

Not placed at a step:
Other members. Genes: Esi_0012_0179 (D8LDM0), Esi_0148_0015 (D8LFC3)

Pathway: riboflavin biosynthesis (cofactor biosynthesis) in Ectocarpus siliculosus.
